EMBL GEMs Nitratifractor salsuginis DSM 16511: Glycerophospholipid metabolism
Organism: Nitratifractor salsuginis DSM 16511
102 reactions and 11 genes.
The model file names no subsystems; reactions are grouped by the subsystem or pathway that their identifiers have in BiGG, VMH, KEGG or MetaCyc, so a group may be only a fragment of its pathway.

1. Acyl-(acyl carrier protein):phosphate acyltransferase (C12:0)
   Dodecanoyl-ACP (n-C12:0ACP) + H+ + Phosphate -> Acyl carrier protein + Dodecanoly-phosphate (n-C12:0)  (cytosol)
   Genes: WP_042204067.1

2. Acyl-phosphate:glycerol-3-phosphate acyltransferase (C12:0)
   Dodecanoly-phosphate (n-C12:0) + Glycerol 3-phosphate -> 1-dodecanoyl-sn-glycerol 3-phosphate + H+ + Phosphate  (cytosol)
   Genes: WP_013554835.1

3. 1-tetradecanoyl-sn-glycerol 3-phosphate O-acyltransferase (n-C12:0), EC 2.3.1.51
   1-dodecanoyl-sn-glycerol 3-phosphate + Dodecanoyl-ACP (n-C12:0ACP) -> Acyl carrier protein + 1,2-didodecanoyl-sn-glycerol 3-phosphate  (cytosol)

4. CDP-diacylglycerol synthetase (n-C12:0), EC 2.7.7.41
   CTP + H+ + 1,2-didodecanoyl-sn-glycerol 3-phosphate -> CDP-1,2-didodecanoylglycerol + Diphosphate  (cytosol)
   Genes: WP_013554832.1

5. Phosphatidylglycerol synthase (n-C12:0), EC 2.7.8.5
   CDP-1,2-didodecanoylglycerol + Glycerol 3-phosphate -> CMP + H+ + Phosphatidylglycerophosphate (didodecanoyl, n-C12:0)  (cytosol)
   Genes: WP_013553871.1

6. Acylphosphatase (C12:0)
   Dodecanoly-phosphate (n-C12:0) + H2O -> Dodecanoate (n-C12:0) + 2 H+ + Phosphate  (cytosol)
   Genes: WP_013554194.1

7. 2-acyl-glycerophospho-ethanolamine acyltransferase (n-C12:0)
   2-Acyl-sn-glycero-3-phosphoethanolamine (n-C12:0) + ATP + Dodecanoate (n-C12:0) -> AMP + Phosphatidylethanolamine (didodecanoyl, n-C12:0) + Diphosphate  (cytosol)
   Genes: WP_013553735.1

8. 2-acyl-glycerophospho-glycerol acyltransferase (n-C12:0)
   2-Acyl-sn-glycero-3-phosphoglycerol (n-C12:0) + ATP + Dodecanoate (n-C12:0) -> AMP + Phosphatidylglycerol (didodecanoyl, n-C12:0) + Diphosphate  (cytosol)
   Genes: WP_013553735.1

9. Acyl-(acyl carrier protein):phosphate acyltransferase (C14:0)
   H+ + Myristoyl-ACP (n-C14:0ACP) + Phosphate -> Acyl carrier protein + Tetradecanoyl-phosphate (n-C14:0)  (cytosol)
   Genes: WP_042204067.1

10. Acyl-phosphate:glycerol-3-phosphate acyltransferase (C14:0)
   Glycerol 3-phosphate + Tetradecanoyl-phosphate (n-C14:0) -> 1-tetradecanoyl-sn-glycerol 3-phosphate + H+ + Phosphate  (cytosol)
   Genes: WP_013554835.1

11. 1-tetradecanoyl-sn-glycerol 3-phosphate O-acyltransferase (n-C14:0), EC 2.3.1.51
   1-tetradecanoyl-sn-glycerol 3-phosphate + Myristoyl-ACP (n-C14:0ACP) -> Acyl carrier protein + 1,2-ditetradecanoyl-sn-glycerol 3-phosphate  (cytosol)

12. CDP-diacylglycerol synthetase (n-C14:0), EC 2.7.7.41
   CTP + H+ + 1,2-ditetradecanoyl-sn-glycerol 3-phosphate -> CDP-1,2-ditetradecanoylglycerol + Diphosphate  (cytosol)
   Genes: WP_013554832.1

13. Phosphatidylglycerol synthase (n-C14:0)
   CDP-1,2-ditetradecanoylglycerol + Glycerol 3-phosphate -> CMP + H+ + Phosphatidylglycerophosphate (ditetradecanoyl, n-C14:0)  (cytosol)
   Genes: WP_013553871.1

14. Acylphosphatase (C14:0)
   H2O + Tetradecanoyl-phosphate (n-C14:0) -> 2 H+ + Phosphate + Tetradecanoate (n-C14:0)  (cytosol)
   Genes: WP_013554194.1

15. 2-acyl-glycerophospho-ethanolamine acyltransferase (n-C14:0)
   2-Acyl-sn-glycero-3-phosphoethanolamine (n-C14:0) + ATP + Tetradecanoate (n-C14:0) -> AMP + Phosphatidylethanolamine (ditetradecanoyl, n-C14:0) + Diphosphate  (cytosol)
   Genes: WP_013553735.1

16. 2-acyl-glycerophospho-glycerol acyltransferase (n-C14:0)
   2-Acyl-sn-glycero-3-phosphoglycerol (n-C14:0) + ATP + Tetradecanoate (n-C14:0) -> AMP + Phosphatidylglycerol (ditetradecanoyl, n-C14:0) + Diphosphate  (cytosol)
   Genes: WP_013553735.1

17. Acyl-(acyl carrier protein):phosphate acyltransferase (C14:1)
   H+ + Phosphate + Cis-tetradec-7-enoyl-[acyl-carrier protein] (n-C14:1) -> Acyl carrier protein + Tetradecanoyl-phosphate (n-C14:1)  (cytosol)
   Genes: WP_042204067.1

18. Acyl-phosphate:glycerol-3-phosphate acyltransferase (C14:1)
   Glycerol 3-phosphate + Tetradecanoyl-phosphate (n-C14:1) -> 1-tetradec-7-enoyl-sn-glycerol 3-phosphate + H+ + Phosphate  (cytosol)
   Genes: WP_013554835.1

19. 1-tetradec-7-enoyl-sn-glycerol 3-phosphate O-acyltransferase (n-C14:1), EC 2.3.1.51
   1-tetradec-7-enoyl-sn-glycerol 3-phosphate + Cis-tetradec-7-enoyl-[acyl-carrier protein] (n-C14:1) -> Acyl carrier protein + 1,2-ditetradec-7-enoyl-sn-glycerol 3-phosphate  (cytosol)

20. CDP-diacylglycerol synthetase (n-C14:1), EC 2.7.7.41
   CTP + H+ + 1,2-ditetradec-7-enoyl-sn-glycerol 3-phosphate -> CDP-1,2-ditetradec-7-enoylglycerol + Diphosphate  (cytosol)

21. Phosphatidylglycerol synthase (n-C14:1)
   CDP-1,2-ditetradec-7-enoylglycerol + Glycerol 3-phosphate -> CMP + H+ + Phosphatidylglycerophosphate (ditetradec-7-enoyl, n-C14:1)  (cytosol)
   Genes: WP_013553871.1

22. Acylphosphatase (C14:1)
   H2O + Tetradecanoyl-phosphate (n-C14:1) -> 2 H+ + Phosphate + Tetradecenoate (n-C14:1)  (cytosol)
   Genes: WP_013554194.1

23. 2-acyl-glycerophospho-ethanolamine acyltransferase (n-C14:1)
   2-Acyl-sn-glycero-3-phosphoethanolamine (n-C14:1) + ATP + Tetradecenoate (n-C14:1) -> AMP + Phosphatidylethanolamine (ditetradec-7-enoyl, n-C14:1) + Diphosphate  (cytosol)
   Genes: WP_013553735.1

24. 2-acyl-glycerophospho-glycerol acyltransferase (n-C14:1)
   2-Acyl-sn-glycero-3-phosphoglycerol (n-C14:1) + ATP + Tetradecenoate (n-C14:1) -> AMP + Phosphatidylglycerol (ditetradec-7-enoyl, n-C14:1) + Diphosphate  (cytosol)
   Genes: WP_013553735.1

25. Acyl-(acyl carrier protein):phosphate acyltransferase (C16:0)
   H+ + Palmitoyl-ACP (n-C16:0ACP) + Phosphate -> Acyl carrier protein + Hexadecanoyl-phosphate (n-C16:0)  (cytosol)
   Genes: WP_042204067.1

26. Acyl-phosphate:glycerol-3-phosphate acyltransferase (C16:0)
   Glycerol 3-phosphate + Hexadecanoyl-phosphate (n-C16:0) -> 1-hexadecanoyl-sn-glycerol 3-phosphate + H+ + Phosphate  (cytosol)
   Genes: WP_013554835.1

27. 1-hexadecanoyl-sn-glycerol 3-phosphate O-acyltransferase (n-C16:0), EC 2.3.1.51
   1-hexadecanoyl-sn-glycerol 3-phosphate + Palmitoyl-ACP (n-C16:0ACP) -> Acyl carrier protein + 1,2-dihexadecanoyl-sn-glycerol 3-phosphate  (cytosol)

28. CDP-diacylglycerol synthetase (n-C16:0), EC 2.7.7.41
   CTP + H+ + 1,2-dihexadecanoyl-sn-glycerol 3-phosphate -> CDP-1,2-dihexadecanoylglycerol + Diphosphate  (cytosol)
   Genes: WP_013554832.1

29. Phosphatidylglycerol synthase (n-C16:0), EC 2.7.8.5
   CDP-1,2-dihexadecanoylglycerol + Glycerol 3-phosphate -> CMP + H+ + Phosphatidylglycerophosphate (dihexadecanoyl, n-C16:0)  (cytosol)
   Genes: WP_013553871.1

30. Acylphosphatase (C16:0)
   H2O + Hexadecanoyl-phosphate (n-C16:0) -> 2 H+ + Hexadecanoate (n-C16:0) + Phosphate  (cytosol)
   Genes: WP_013554194.1

31. 2-acyl-glycerophospho-ethanolamine acyltransferase (n-C16:0), EC 2.3.1.40
   2-Acyl-sn-glycero-3-phosphoethanolamine (n-C16:0) + ATP + Hexadecanoate (n-C16:0) -> AMP + Phosphatidylethanolamine (dihexadecanoyl, n-C16:0) + Diphosphate  (cytosol)
   Genes: WP_013553735.1

32. 2-acyl-glycerophospho-glycerol acyltransferase (n-C16:0)
   2-Acyl-sn-glycero-3-phosphoglycerol (n-C16:0) + ATP + Hexadecanoate (n-C16:0) -> AMP + Phosphatidylglycerol (dihexadecanoyl, n-C16:0) + Diphosphate  (cytosol)
   Genes: WP_013553735.1

33. Acyl-(acyl carrier protein):phosphate acyltransferase (C16:1)
   H+ + Cis-hexadec-9-enoyl-[acyl-carrier protein] (n-C16:1) + Phosphate -> Acyl carrier protein + Hexadecanoyl-phosphate (n-C16:1)  (cytosol)
   Genes: WP_042204067.1

34. Acyl-phosphate:glycerol-3-phosphate acyltransferase (C16:1)
   Glycerol 3-phosphate + Hexadecanoyl-phosphate (n-C16:1) -> 1-hexadec-9-enoyl-sn-glycerol 3-phosphate + H+ + Phosphate  (cytosol)
   Genes: WP_013554835.1

35. 1-hexadec-7-enoyl-sn-glycerol 3-phosphate O-acyltransferase (n-C16:1), EC 2.3.1.51
   1-hexadec-9-enoyl-sn-glycerol 3-phosphate + Cis-hexadec-9-enoyl-[acyl-carrier protein] (n-C16:1) -> Acyl carrier protein + 1,2-dihexadec-9-enoyl-sn-glycerol 3-phosphate  (cytosol)

36. CDP-diacylglycerol synthetase (n-C16:1), EC 2.7.7.41
   CTP + H+ + 1,2-dihexadec-9-enoyl-sn-glycerol 3-phosphate -> CDP-1,2-dihexadec-9-enoylglycerol + Diphosphate  (cytosol)
   Genes: WP_013554832.1

37. Phosphatidylglycerol synthase (n-C16:1), EC 2.7.8.5
   CDP-1,2-dihexadec-9-enoylglycerol + Glycerol 3-phosphate -> CMP + H+ + Phosphatidylglycerophosphate (dihexadec-9-enoyl, n-C16:1)  (cytosol)
   Genes: WP_013553871.1

38. Acylphosphatase (C16:1)
   H2O + Hexadecanoyl-phosphate (n-C16:1) -> 2 H+ + Hexadecenoate (n-C16:1) + Phosphate  (cytosol)
   Genes: WP_013554194.1

39. 2-acyl-glycerophospho-ethanolamine acyltransferase (n-C16:1)
   2-Acyl-sn-glycero-3-phosphoethanolamine (n-C16:1) + ATP + Hexadecenoate (n-C16:1) -> AMP + Phosphatidylethanolamine (dihexadec-9enoyl, n-C16:1) + Diphosphate  (cytosol)
   Genes: WP_013553735.1

40. 2-acyl-glycerophospho-glycerol acyltransferase (n-C16:1)
   2-Acyl-sn-glycero-3-phosphoglycerol (n-C16:1) + ATP + Hexadecenoate (n-C16:1) -> AMP + Phosphatidylglycerol (dihexadec-9-enoyl, n-C16:1) + Diphosphate  (cytosol)
   Genes: WP_013553735.1

41. Acyl-(acyl carrier protein):phosphate acyltransferase (C18:0)
   H+ + Octadecanoyl-ACP (n-C18:0ACP) + Phosphate -> Acyl carrier protein + Octadecanoyl-phosphate (n-C18:0)  (cytosol)
   Genes: WP_042204067.1

42. Acyl-phosphate:glycerol-3-phosphate acyltransferase (C18:0)
   Glycerol 3-phosphate + Octadecanoyl-phosphate (n-C18:0) -> 1-octadecanoyl-sn-glycerol 3-phosphate + H+ + Phosphate  (cytosol)
   Genes: WP_013554835.1

43. 1-octadecanoyl-sn-glycerol 3-phosphate O-acyltransferase (n-C18:0), EC 2.3.1.51
   1-octadecanoyl-sn-glycerol 3-phosphate + Octadecanoyl-ACP (n-C18:0ACP) -> Acyl carrier protein + 1,2-dioctadecanoyl-sn-glycerol 3-phosphate  (cytosol)

44. CDP-diacylglycerol synthetase (n-C18:0), EC 2.7.7.41
   CTP + H+ + 1,2-dioctadecanoyl-sn-glycerol 3-phosphate -> CDP-1,2-dioctadecanoylglycerol + Diphosphate  (cytosol)
   Genes: WP_013554832.1

45. Phosphatidylglycerol synthase (n-C18:0), EC 2.7.8.5
   CDP-1,2-dioctadecanoylglycerol + Glycerol 3-phosphate -> CMP + H+ + Phosphatidylglycerophosphate (dioctadecanoyl, n-C18:0)  (cytosol)
   Genes: WP_013553871.1

46. Acylphosphatase (C18:0)
   H2O + Octadecanoyl-phosphate (n-C18:0) -> 2 H+ + Octadecanoate (n-C18:0) + Phosphate  (cytosol)
   Genes: WP_013554194.1

47. 2-acyl-glycerophospho-ethanolamine acyltransferase (n-C18:0), EC 2.3.1.40
   2-Acyl-sn-glycero-3-phosphoethanolamine (n-C18:0) + ATP + Octadecanoate (n-C18:0) -> AMP + Phosphatidylethanolamine (dioctadecanoyl, n-C18:0) + Diphosphate  (cytosol)
   Genes: WP_013553735.1

48. 2-acyl-glycerophospho-glycerol acyltransferase (n-C18:0)
   2-Acyl-sn-glycero-3-phosphoglycerol (n-C18:0) + ATP + Octadecanoate (n-C18:0) -> AMP + Phosphatidylglycerol (dioctadecanoyl, n-C18:0) + Diphosphate  (cytosol)
   Genes: WP_013553735.1

49. Acyl-(acyl carrier protein):phosphate acyltransferase (C18:1)
   H+ + Cis-octadec-11-enoyl-[acyl-carrier protein] (n-C18:1) + Phosphate -> Acyl carrier protein + Octadecanoyl-phosphate (n-C18:1)  (cytosol)
   Genes: WP_042204067.1

50. Acyl-phosphate:glycerol-3-phosphate acyltransferase (C18:1)
   Glycerol 3-phosphate + Octadecanoyl-phosphate (n-C18:1) -> 1-octadec-11-enoyl-sn-glycerol 3-phosphate + H+ + Phosphate  (cytosol)
   Genes: WP_013554835.1

51. 1-octadec-7-enoyl-sn-glycerol 3-phosphate O-acyltransferase (n-C18:1), EC 2.3.1.51
   1-octadec-11-enoyl-sn-glycerol 3-phosphate + Cis-octadec-11-enoyl-[acyl-carrier protein] (n-C18:1) -> Acyl carrier protein + 1,2-dioctadec-11-enoyl-sn-glycerol 3-phosphate  (cytosol)

52. CDP-diacylglycerol synthetase (n-C18:1), EC 2.7.7.41
   CTP + H+ + 1,2-dioctadec-11-enoyl-sn-glycerol 3-phosphate -> CDP-1,2-dioctadec-11-enoylglycerol + Diphosphate  (cytosol)
   Genes: WP_013554832.1

53. Phosphatidylglycerol synthase (n-C18:1), EC 2.7.8.5
   CDP-1,2-dioctadec-11-enoylglycerol + Glycerol 3-phosphate -> CMP + H+ + Phosphatidylglycerophosphate (dioctadec-11-enoyl, n-C18:1)  (cytosol)
   Genes: WP_013553871.1

54. Acylphosphatase (C18:1)
   H2O + Octadecanoyl-phosphate (n-C18:1) -> 2 H+ + Octadecenoate (n-C18:1) + Phosphate  (cytosol)
   Genes: WP_013554194.1

55. 2-acyl-glycerophospho-ethanolamine acyltransferase (n-C18:1)
   2-Acyl-sn-glycero-3-phosphoethanolamine (n-C18:1) + ATP + Octadecenoate (n-C18:1) -> AMP + Phosphatidylethanolamine (dioctadec-11-enoyl, n-C18:1) + Diphosphate  (cytosol)
   Genes: WP_013553735.1

56. 2-acyl-glycerophospho-glycerol acyltransferase (n-C18:1)
   2-Acyl-sn-glycero-3-phosphoglycerol (n-C18:1) + ATP + Octadecenoate (n-C18:1) -> AMP + Phosphatidylglycerol (dioctadec-11-enoyl, n-C18:1) + Diphosphate  (cytosol)
   Genes: WP_013553735.1

57. Diacylglycerol kinase (n-C12:0)
   1,2-Diacyl-sn-glycerol (didodecanoyl, n-C12:0) + ATP -> ADP + H+ + 1,2-didodecanoyl-sn-glycerol 3-phosphate  (cytosol)
   Genes: WP_013553392.1 or WP_013553451.1

58. Diacylglycerol kinase (n-C14:0)
   1,2-Diacyl-sn-glycerol (ditetradecanoyl, n-C14:0) + ATP -> ADP + H+ + 1,2-ditetradecanoyl-sn-glycerol 3-phosphate  (cytosol)
   Genes: WP_013553392.1 or WP_013553451.1

59. Diacylglycerol kinase (n-C14:1)
   1,2-Diacyl-sn-glycerol (ditetradec-7-enoyl, n-C14:1) + ATP -> ADP + H+ + 1,2-ditetradec-7-enoyl-sn-glycerol 3-phosphate  (cytosol)
   Genes: WP_013553392.1 or WP_013553451.1

60. Diacylglycerol kinase (n-C16:0), EC 2.7.1.107
   1,2-Diacyl-sn-glycerol (dihexadecanoyl, n-C16:0) + ATP -> ADP + H+ + 1,2-dihexadecanoyl-sn-glycerol 3-phosphate  (cytosol)
   Genes: WP_013553392.1 or WP_013553451.1

61. Diacylglycerol kinase (n-C16:1)
   1,2-Diacyl-sn-glycerol (dihexadec-9-enoyl, n-C16:1) + ATP -> ADP + H+ + 1,2-dihexadec-9-enoyl-sn-glycerol 3-phosphate  (cytosol)
   Genes: WP_013553392.1 or WP_013553451.1

62. Diacylglycerol kinase (n-C18:0)
   1,2-Diacyl-sn-glycerol (dioctadecanoyl, n-C18:0) + ATP -> ADP + H+ + 1,2-dioctadecanoyl-sn-glycerol 3-phosphate  (cytosol)
   Genes: WP_013553392.1 or WP_013553451.1

63. Diacylglycerol kinase (n-C18:1)
   1,2-Diacyl-sn-glycerol (dioctadec-11-enoyl, n-C18:1) + ATP -> ADP + H+ + 1,2-dioctadec-11-enoyl-sn-glycerol 3-phosphate  (cytosol)
   Genes: WP_013553392.1 or WP_013553451.1

64. Glycerophosphodiester phosphodiesterase (Glycerophosphoethanolamine), EC 3.1.4.46
   Sn-Glycero-3-phosphoethanolamine + H2O -> Ethanolamine + Glycerol 3-phosphate + H+  (cytosol)
   Genes: WP_013554822.1

65. Glycerol-3-phosphate dehydrogenase (NAD), EC 1.1.1.94
   Glycerol 3-phosphate + Nicotinamide adenine dinucleotide <-> Dihydroxyacetone phosphate + H+ + Nicotinamide adenine dinucleotide - reduced  (cytosol)
   Genes: WP_013553671.1 or WP_013554208.1

66. Lysophospholipase L2 (2-acylglycerophosphoglycerol, n-C12:0)
   2-Acyl-sn-glycero-3-phosphoglycerol (n-C12:0) + H2O -> Dodecanoate (n-C12:0) + Glycerophosphoglycerol + H+  (cytosol)

67. Glycerophosphodiester phosphodiesterase (Glycerophosphoglycerol), EC 3.1.4.46
   Glycerophosphoglycerol + H2O -> Glycerol + Glycerol 3-phosphate + H+  (cytosol)
   Genes: WP_013554822.1

68. Lysophospholipase L2 (2-acylglycerophosphoglycerol, n-C14:0)
   2-Acyl-sn-glycero-3-phosphoglycerol (n-C14:0) + H2O -> Glycerophosphoglycerol + H+ + Tetradecanoate (n-C14:0)  (cytosol)

69. Lysophospholipase L2 (2-acylglycerophosphoglycerol, n-C14:1)
   2-Acyl-sn-glycero-3-phosphoglycerol (n-C14:1) + H2O -> Glycerophosphoglycerol + H+ + Tetradecenoate (n-C14:1)  (cytosol)

70. Lysophospholipase L2 (2-acylglycerophosphoglycerol, n-C16:0)
   2-Acyl-sn-glycero-3-phosphoglycerol (n-C16:0) + H2O -> Glycerophosphoglycerol + H+ + Hexadecanoate (n-C16:0)  (cytosol)

71. Lysophospholipase L2 (2-acylglycerophosphoglycerol, n-C16:1)
   2-Acyl-sn-glycero-3-phosphoglycerol (n-C16:1) + H2O -> Glycerophosphoglycerol + H+ + Hexadecenoate (n-C16:1)  (cytosol)

72. Lysophospholipase L2 (2-acylglycerophosphoglycerol, n-C18:0)
   2-Acyl-sn-glycero-3-phosphoglycerol (n-C18:0) + H2O -> Glycerophosphoglycerol + H+ + Octadecanoate (n-C18:0)  (cytosol)

73. Lysophospholipase L2 (2-acylglycerophosphoglycerol, n-C18:1)
   2-Acyl-sn-glycero-3-phosphoglycerol (n-C18:1) + H2O -> Glycerophosphoglycerol + H+ + Octadecenoate (n-C18:1)  (cytosol)

74. Phosphatidate phosphatase (periplasmic, n-C12:0)
   H2O + 1,2-didodecanoyl-sn-glycerol 3-phosphate -> 1,2-Diacyl-sn-glycerol (didodecanoyl, n-C12:0) + Phosphate  (periplasm)

75. Phosphatidate phosphatase (periplasmic, n-C14:0)
   H2O + 1,2-ditetradecanoyl-sn-glycerol 3-phosphate -> 1,2-Diacyl-sn-glycerol (ditetradecanoyl, n-C14:0) + Phosphate  (periplasm)

76. Phosphatidate phosphatase (periplasmic, n-C14:1)
   H2O + 1,2-ditetradec-7-enoyl-sn-glycerol 3-phosphate -> 1,2-Diacyl-sn-glycerol (ditetradec-7-enoyl, n-C14:1) + Phosphate  (periplasm)

77. Phosphatidate phosphatase (periplasmic, n-C16:0), EC 3.1.3.4
   H2O + 1,2-dihexadecanoyl-sn-glycerol 3-phosphate -> 1,2-Diacyl-sn-glycerol (dihexadecanoyl, n-C16:0) + Phosphate  (periplasm)

78. Phosphatidate phosphatase (periplasmic, n-C16:1)
   H2O + 1,2-dihexadec-9-enoyl-sn-glycerol 3-phosphate -> 1,2-Diacyl-sn-glycerol (dihexadec-9-enoyl, n-C16:1) + Phosphate  (periplasm)

79. Phosphatidate phosphatase (periplasmic, n-C18:0)
   H2O + 1,2-dioctadecanoyl-sn-glycerol 3-phosphate -> 1,2-Diacyl-sn-glycerol (dioctadecanoyl, n-C18:0) + Phosphate  (periplasm)

80. Phosphatidate phosphatase (periplasmic, n-C18:1)
   H2O + 1,2-dioctadec-11-enoyl-sn-glycerol 3-phosphate -> 1,2-Diacyl-sn-glycerol (dioctadec-11-enoyl, n-C18:1) + Phosphate  (periplasm)

81. Phosphatidylglycerol phosphate phosphatase (periplasm, n-C14:0), EC 3.1.3.27
   H2O + Phosphatidylglycerophosphate (didodecanoyl, n-C12:0) -> Phosphatidylglycerol (didodecanoyl, n-C12:0) + Phosphate  (periplasm)

82. Phospholipase A1 (phosphatidylglycerol, n-C12:0) (periplasm)
   H2O + Phosphatidylglycerol (didodecanoyl, n-C12:0) -> 2-Acyl-sn-glycero-3-phosphoglycerol (n-C12:0) + Dodecanoate (n-C12:0) + H+  (periplasm)

83. Phosphatidylglycerol phosphate phosphatase (periplasm, n-C14:0)
   H2O + Phosphatidylglycerophosphate (ditetradecanoyl, n-C14:0) -> Phosphatidylglycerol (ditetradecanoyl, n-C14:0) + Phosphate  (periplasm)

84. Phospholipase A1 (phosphatidylglycerol, n-C14:0) (periplasm)
   H2O + Phosphatidylglycerol (ditetradecanoyl, n-C14:0) -> 2-Acyl-sn-glycero-3-phosphoglycerol (n-C14:0) + H+ + Tetradecanoate (n-C14:0)  (periplasm)

85. Phosphatidylglycerol phosphate phosphatase (periplasm, n-C14:1)
   H2O + Phosphatidylglycerophosphate (ditetradec-7-enoyl, n-C14:1) -> Phosphatidylglycerol (ditetradec-7-enoyl, n-C14:1) + Phosphate  (periplasm)

86. Phospholipase A1 (phosphatidylglycerol, n-C14:1) (periplasm)
   H2O + Phosphatidylglycerol (ditetradec-7-enoyl, n-C14:1) -> 2-Acyl-sn-glycero-3-phosphoglycerol (n-C14:1) + H+ + Tetradecenoate (n-C14:1)  (periplasm)

87. Phosphatidylglycerol phosphate phosphatase (periplasm, n-C16:0), EC 3.1.3.27
   H2O + Phosphatidylglycerophosphate (dihexadecanoyl, n-C16:0) -> Phosphatidylglycerol (dihexadecanoyl, n-C16:0) + Phosphate  (periplasm)

88. Phospholipase A1 (phosphatidylglycerol, n-C16:0) (periplasm)
   H2O + Phosphatidylglycerol (dihexadecanoyl, n-C16:0) -> 2-Acyl-sn-glycero-3-phosphoglycerol (n-C16:0) + H+ + Hexadecanoate (n-C16:0)  (periplasm)

89. Phosphatidylglycerol phosphate phosphatase (periplasm, n-C16:1), EC 3.1.3.27
   H2O + Phosphatidylglycerophosphate (dihexadec-9-enoyl, n-C16:1) -> Phosphatidylglycerol (dihexadec-9-enoyl, n-C16:1) + Phosphate  (periplasm)

90. Phospholipase A1 (phosphatidylglycerol, n-C16:1) (periplasm)
   H2O + Phosphatidylglycerol (dihexadec-9-enoyl, n-C16:1) -> 2-Acyl-sn-glycero-3-phosphoglycerol (n-C16:1) + H+ + Hexadecenoate (n-C16:1)  (periplasm)

91. Phosphatidylglycerol phosphate phosphatase (periplasm, n-C18:0), EC 3.1.3.27
   H2O + Phosphatidylglycerophosphate (dioctadecanoyl, n-C18:0) -> Phosphatidylglycerol (dioctadecanoyl, n-C18:0) + Phosphate  (periplasm)

92. Phospholipase A1 (phosphatidylglycerol, n-C18:0) (periplasm)
   H2O + Phosphatidylglycerol (dioctadecanoyl, n-C18:0) -> 2-Acyl-sn-glycero-3-phosphoglycerol (n-C18:0) + H+ + Octadecanoate (n-C18:0)  (periplasm)

93. Phosphatidylglycerol phosphate phosphatase (periplasm, n-C18:1), EC 3.1.3.27
   H2O + Phosphatidylglycerophosphate (dioctadec-11-enoyl, n-C18:1) -> Phosphatidylglycerol (dioctadec-11-enoyl, n-C18:1) + Phosphate  (periplasm)

94. Phospholipase A1 (phosphatidylglycerol, n-C18:1) (periplasm)
   H2O + Phosphatidylglycerol (dioctadec-11-enoyl, n-C18:1) -> 2-Acyl-sn-glycero-3-phosphoglycerol (n-C18:1) + H+ + Octadecenoate (n-C18:1)  (periplasm)

95. Phospholipase A1 (phosphatidylethanolamine, n-C12:0) (periplasm)
   H2O + Phosphatidylethanolamine (didodecanoyl, n-C12:0) -> 2-Acyl-sn-glycero-3-phosphoethanolamine (n-C12:0) + Dodecanoate (n-C12:0) + H+  (periplasm)

96. Phospholipase A1 (phosphatidylethanolamine, n-C14:0) (periplasm)
   H2O + Phosphatidylethanolamine (ditetradecanoyl, n-C14:0) -> 2-Acyl-sn-glycero-3-phosphoethanolamine (n-C14:0) + H+ + Tetradecanoate (n-C14:0)  (periplasm)

97. Phospholipase A1 (phosphatidylethanolamine, n-C14:1) (periplasm)
   H2O + Phosphatidylethanolamine (ditetradec-7-enoyl, n-C14:1) -> 2-Acyl-sn-glycero-3-phosphoethanolamine (n-C14:1) + H+ + Tetradecenoate (n-C14:1)  (periplasm)

98. Phospholipase A1 (phosphatidylethanolamine, n-C16:0) (periplasm), EC 3.1.1.32
   H2O + Phosphatidylethanolamine (dihexadecanoyl, n-C16:0) -> 2-Acyl-sn-glycero-3-phosphoethanolamine (n-C16:0) + H+ + Hexadecanoate (n-C16:0)  (periplasm)

99. Phospholipase A1 (phosphatidylethanolamine, n-C16:1) (periplasm)
   H2O + Phosphatidylethanolamine (dihexadec-9enoyl, n-C16:1) -> 2-Acyl-sn-glycero-3-phosphoethanolamine (n-C16:1) + H+ + Hexadecenoate (n-C16:1)  (periplasm)

100. Phospholipase A1 (phosphatidylethanolamine, n-C18:0) (periplasm), EC 3.1.1.32
   H2O + Phosphatidylethanolamine (dioctadecanoyl, n-C18:0) -> 2-Acyl-sn-glycero-3-phosphoethanolamine (n-C18:0) + H+ + Octadecanoate (n-C18:0)  (periplasm)

101. Phospholipase A1 (phosphatidylethanolamine, n-C18:1) (periplasm)
   H2O + Phosphatidylethanolamine (dioctadec-11-enoyl, n-C18:1) -> 2-Acyl-sn-glycero-3-phosphoethanolamine (n-C18:1) + H+ + Octadecenoate (n-C18:1)  (periplasm)

102. Sulfite reductase
   5 H+ + 3 Nicotinamide adenine dinucleotide - reduced + Sulfite -> 3 H2O + Hydrogen sulfide + 3 Nicotinamide adenine dinucleotide  (cytosol)